Pathway: Degradation of flavonoids - Sphingorhabdus lutea
KEGG pathway sphl00946
Organism: Sphingorhabdus lutea (Prokaryotes > Bacteria > Alphaproteobacteria > Sphingorhabdus)
The steps and any description are KEGG's general ones. This genome's genes are matched to them by orthology.
Class: Metabolism > Biosynthesis of other secondary metabolites

Flavonoids are polyphenolic compounds with the C6-C3-C6 skeleton structure. Natural flavonoids, including their O-glycoside and C-glycoside forms, are synthesized as plant secondary metabolites and thus ubiquitously found in foods of plant origin. Because of the potential health benefits of dietary flavonoids, there has been much interest in characterizing the involvement of gut microbiome and identifying key metabolites and their interactions. For example, equol metabolized from soy products is known to have estrogenic activity.

## Reactions
Daidzin => Daidzein. Daidzin + H2O <=> Daidzein + beta-D-Glucose (R13051, EC 3.2.1.21). Catalysed by beta-glucosidase: LPB140_02400, LPB140_02510, LPB140_05390.
Genistin => Genistein. Genistin + H2O <=> Genistein + beta-D-Glucose (R13052, EC 3.2.1.21). Catalysed by beta-glucosidase: LPB140_02400, LPB140_02510, LPB140_05390.
Isoquercitrin => Quercetin. Isoquercitrin + H2O <=> Quercetin + beta-D-Glucose (R13065, EC 3.2.1.21). Catalysed by beta-glucosidase: LPB140_02400, LPB140_02510, LPB140_05390.
Naringenin 7-O-beta-D-glucoside => Naringenin. Naringenin 7-O-beta-D-glucoside + H2O <=> Naringenin + beta-D-Glucose (R13081, EC 3.2.1.21). Catalysed by beta-glucosidase: LPB140_02400, LPB140_02510, LPB140_05390.
